Sulfur metabolism in Paraburkholderia xenovorans LB400
Subsystem of EMBL GEMs Paraburkholderia xenovorans LB400, a genome-scale metabolic model of Paraburkholderia xenovorans LB400. It holds 4 reactions and 5 genes.
The model file names no subsystems; reactions are grouped by the subsystem or pathway that their identifiers have in BiGG, VMH, KEGG or MetaCyc, so a group may be only a fragment of its pathway.

1. Adenosine 5'-phosphosulfate reductase;, EC 1.8.4.10
   Adenosine 5'-phosphosulfate + Reduced thioredoxin => AMP + 2 H+ + Sulfite + Oxidized thioredoxin  (cytosol)
   Genes: WP_011487101.1

2. Sulfite reductase (NADPH2), EC 1.8.1.2
   5 H+ + 3 NADPH + Sulfite => 3 H2O + Hydrogen sulfide + 3 NADP+  (cytosol)
   Genes: WP_011487099.1 and WP_011492349.1

3. FMNH2 dependent monooxygenase
   Reduced FMN + O2 + Taurine => Aminoacetaldehyde + FMN + H+ + H2O + Sulfite  (cytosol)
   Genes: WP_011488134.1

4. Aminoacetaldehyde oxidation
   Aminoacetaldehyde + H2O + NAD+ => Glycine + 2 H+ + NADH  (cytosol)
   Genes: WP_011486418.1

Genes: WP_011486418.1, WP_011487101.1, WP_011488134.1, WP_011487099.1, WP_011492349.1